Pathway: Oxidative phosphorylation - Methanoregula formicica
KEGG pathway mfo00190
Organism: Methanoregula formicica (Prokaryotes > Archaea > Methanobacteriota > Methanoregula)
Derived from the reference map by orthology, which does not show that the pathway is active here.
Class: Metabolism > Energy metabolism

Reactions:
* Ubiquinone + NADH + H+ => Ubiquinol + NAD+. Ubiquinone + NADH + H+ + 4 H+ <=> Ubiquinol + NAD+ + 4 H+ (R11945, EC 7.1.1.2). Catalysed by NADH-quinone oxidoreductase subunit A: Metfor_0147; NADH-quinone oxidoreductase subunit H: Metfor_0143; NADH-quinone oxidoreductase subunit I: Metfor_0142; NADH-quinone oxidoreductase subunit K: Metfor_0150.

Other genes on the map:
* Metfor_0258: archaeal/vacuolar-type H+-ATPase subunit
* Metfor_0315: ATP synthase,
* Metfor_0259: archaeal/vacuolar-type H+-ATPase subunit
* Metfor_0316: ATP synthase,
* Metfor_0256: archaeal/vacuolar-type H+-ATPase subunit

Modules complete in this genome:
* V/A-type ATPase, prokaryotes (M00159)
